Organism: Cyanidioschyzon merolae
Source: MapMan bin assignment (Mercator4 X4, Ensembl Plants 39)

Genes assigned to this bin (1):
- CYME_CMO149C (20S core proteasome subunit beta 5)

MapMan bin: Protein degradation > 26S proteasome > 20S core protease > beta-type subunits > beta type-5 component
Identifier: 19.2.1.2.5
Parent bin: Protein degradation > 26S proteasome > 20S core protease > beta-type subunits
